XMP biosynthesis via salvage pathway in Shinella fusca

Class: Purine metabolism. Proteins placed by automatic annotation (unreviewed entries).

Sub-pathway: XMP from xanthine
Step 1 of 1: xanthine phosphoribosyltransferase (EC 2.4.2.22); hypoxanthine phosphoribosyltransferase (EC 2.4.2.8). Genes: gpt (HNQ66_001361, A0A7W7YT91)
  XMP + diphosphate = xanthine + 5-phospho-alpha-D-ribose 1-diphosphate [RHEA:10800]
  GMP + diphosphate = guanine + 5-phospho-alpha-D-ribose 1-diphosphate [RHEA:25424]
  IMP + diphosphate = hypoxanthine + 5-phospho-alpha-D-ribose 1-diphosphate [RHEA:17973]
